Organism: Blautia hansenii DSM 20583, genome GCF_002222595.2 (Clostridia); 19 of 26 orthologous groups of one pathway present.

- AlaS, Alanyl-tRNA synthetase (COG0013; EC 6.1.1.7): CGC63_RS06480 (WP_040351048.1, 879 aa)
  tRNA(Ala) + L-alanine + ATP = L-alanyl-tRNA(Ala) + AMP + diphosphate
- AsnS, Aspartyl/asparaginyl-tRNA synthetase (COG0017; EC 6.1.1.22): CGC63_RS14230 (WP_003022310.1, 463 aa)
  tRNA(Asn) + L-asparagine + ATP = L-asparaginyl-tRNA(Asn) + AMP + diphosphate + H(+)
- ArgS, Arginyl-tRNA synthetase (COG0018; EC 6.1.1.19): CGC63_RS05285 (WP_004222952.1, 588 aa)
  tRNA(Arg) + L-arginine + ATP = L-arginyl-tRNA(Arg) + AMP + diphosphate
- AspS, Aspartyl-tRNA synthetase (COG0173; EC 6.1.1.12): CGC63_RS05255 (WP_004222973.1, 601 aa)
  tRNA(Asp) + L-aspartate + ATP = L-aspartyl-tRNA(Asp) + AMP + diphosphate
- CysS, Cysteinyl-tRNA synthetase (COG0215; EC 6.1.1.16): CGC63_RS05550 (WP_004222777.1, 468 aa)
  tRNA(Cys) + L-cysteine + ATP = L-cysteinyl-tRNA(Cys) + AMP + diphosphate
- GRS1, Glycyl-tRNA synthetase (COG0423; EC 6.1.1.14): CGC63_RS04990 (WP_004223096.1, 464 aa)
  tRNA(Gly) + glycine + ATP = glycyl-tRNA(Gly) + AMP + diphosphate
- HisS, Histidyl-tRNA synthetase (COG0124; EC 6.1.1.21): CGC63_RS05250 (WP_004222976.1, 419 aa)
  tRNA(His) + L-histidine + ATP = L-histidyl-tRNA(His) + AMP + diphosphate + H(+)
- IleS, Isoleucyl-tRNA synthetase (COG0060; EC 6.1.1.5): CGC63_RS14875 (WP_003022006.1, 1047 aa)
  tRNA(Ile) + L-isoleucine + ATP = L-isoleucyl-tRNA(Ile) + AMP + diphosphate
- LeuS, Leucyl-tRNA synthetase (COG0495; EC 6.1.1.4): CGC63_RS06370 (WP_004222367.1, 804 aa)
  tRNA(Leu) + L-leucine + ATP = L-leucyl-tRNA(Leu) + AMP + diphosphate
- LysU, Lysyl-tRNA synthetase (class II) (COG1190; EC 6.1.1.6): CGC63_RS14700 (WP_003022106.1, 646 aa)
  tRNA(Lys) + L-lysine + ATP = L-lysyl-tRNA(Lys) + AMP + diphosphate
- MetG, Methionyl-tRNA synthetase (COG0143; EC 6.1.1.10): CGC63_RS14590 (WP_003022161.1, 661 aa)
  tRNA(Met) + L-methionine + ATP = L-methionyl-tRNA(Met) + AMP + diphosphate
- PheS, Phenylalanyl-tRNA synthetase alpha subunit (COG0016; EC 6.1.1.20): CGC63_RS06325 (WP_004222398.1, 339 aa)
  tRNA(Phe) + L-phenylalanine + ATP = L-phenylalanyl-tRNA(Phe) + AMP + diphosphate + H(+)
- PheT, Phenylalanyl-tRNA synthetase beta subunit (COG0072; EC 6.1.1.20): CGC63_RS06330 (WP_004222394.1, 796 aa)
  tRNA(Phe) + L-phenylalanine + ATP = L-phenylalanyl-tRNA(Phe) + AMP + diphosphate + H(+)
- ProS, Prolyl-tRNA synthetase (COG0442; EC 6.1.1.15): CGC63_RS02645 (WP_004221097.1, 479 aa)
  tRNA(Pro) + L-proline + ATP = L-prolyl-tRNA(Pro) + AMP + diphosphate
- SerS, Seryl-tRNA synthetase (COG0172; EC 6.1.1.11): CGC63_RS15145 (WP_003021865.1, 428 aa)
  (1) tRNA(Ser) + L-serine + ATP = L-seryl-tRNA(Ser) + AMP + diphosphate + H(+). (2) tRNA(Sec) + L-serine + ATP = L-seryl-tRNA(Sec) + AMP + diphosphate + H(+)
- TrpS, Tryptophanyl-tRNA synthetase (COG0180; EC 6.1.1.2): CGC63_RS05590 (WP_004222757.1, 334 aa)
  tRNA(Trp) + L-tryptophan + ATP = L-tryptophyl-tRNA(Trp) + AMP + diphosphate + H(+)
- TyrS, Tyrosyl-tRNA synthetase (COG0162; EC 6.1.1.1): CGC63_RS06555 (WP_004222240.1, 406 aa)
  tRNA(Tyr) + L-tyrosine + ATP = L-tyrosyl-tRNA(Tyr) + AMP + diphosphate + H(+)
- ThrS, Threonyl-tRNA synthetase (COG0441; EC 6.1.1.3): CGC63_RS12405 (WP_003022637.1, 658 aa)
  tRNA(Thr) + L-threonine + ATP = L-threonyl-tRNA(Thr) + AMP + diphosphate + H(+)
- ValS, Valyl-tRNA synthetase (COG0525; EC 6.1.1.9): CGC63_RS12900 (WP_003022872.1, 881 aa)
  tRNA(Val) + L-valine + ATP = L-valyl-tRNA(Val) + AMP + diphosphate
Not found in this genome: GatA (COG0154), GatB (COG0064), GatC (COG0721), GlyS (COG0751), GlyQ (COG0752), LysS (COG1384), SepRS (COG2024)

Pathway or system: Aminoacyl-tRNA synthetases.
